Phospholipid metabolism in Pedobacter hartonius

Class: Lipid metabolism. Proteins placed by automatic annotation (unreviewed entries).

Member: acyl phosphate:glycerol-3-phosphate acyltransferase (EC 2.3.1.275). Genes: plsY (SAMN05443550_101680, A0A1H3XR79)
  an acyl phosphate + sn-glycerol 3-phosphate = a 1-acyl-sn-glycero-3-phosphate + phosphate [RHEA:34075]
Member: phosphate acyltransferase (EC 2.3.1.274). Genes: plsX (SAMN05443550_10645, A0A1H4ELN7)
  a fatty acyl-[ACP] + phosphate = an acyl phosphate + holo-[ACP] [RHEA:42292]
